GMP biosynthesis in Otus sunia

Class: Purine metabolism. Proteins placed by automatic annotation (unreviewed entries).

Sub-pathway: GMP from XMP (L-Gln route)
Step 1 of 1: GMP synthase (glutamine-hydrolyzing) (EC 6.3.5.2). Genes: ENSOSUG00000004515.1 (A0A8C8AIA9)
  XMP + L-glutamine + ATP + H2O = GMP + L-glutamate + AMP + diphosphate + 2 H(+) [RHEA:11680]
